Organism: Arachis ipaensis
Source: PlantRegMap (part 3 of 4)
Method: promoter scan with the factor's binding motif, no further support

Genes with the motif in their promoter, continued:
Araip.HV78V, Araip.HV7J0, Araip.HV9JB, Araip.HVI5H, Araip.HVS58, Araip.HVS8D, Araip.HW0UX, Araip.HW8E3, Araip.HWR4Z, Araip.HWS98, Araip.HWV62, Araip.HX0ZU, Araip.HX3N0, Araip.HX4H1, Araip.HX6JA, Araip.HX7MP, Araip.HXE74, Araip.HXP6T, Araip.HXR08, Araip.HXS8I, Araip.HXX41, Araip.HXY9R, Araip.HXZ5T, Araip.HY0D1, Araip.HY224,
Araip.HY2LH, Araip.HY2YI, Araip.HY5UP, Araip.HY75L, Araip.HY9IJ, Araip.HYA5Y, Araip.HYA7N, Araip.HYB44, Araip.HYF2W, Araip.HYL6I, Araip.HYL6Z, Araip.HYL9S, Araip.HYS4G, Araip.HYU2Z, Araip.HYY9H, Araip.HZ9KC, Araip.HZM02, Araip.I06DN, Araip.I06X7, Araip.I07ZK, Araip.I08KI, Araip.I0JE4, Araip.I0MKD, Araip.I0NDZ, Araip.I0QD1,
Araip.I0RKL, Araip.I0RMF, Araip.I0V01, Araip.I0WHP, Araip.I0X2E, Araip.I15SP, Araip.I1716, Araip.I17NZ, Araip.I19FF, Araip.I1B5X, Araip.I1DFI, Araip.I1JP3, Araip.I1L37, Araip.I1M4U, Araip.I1M8C, Araip.I1NI8, Araip.I1QLT, Araip.I1Z7M, Araip.I1ZW3, Araip.I253H, Araip.I2DE4, Araip.I2GNL, Araip.I2M0Y, Araip.I2Q6L, Araip.I2QM4,
Araip.I2X2E, Araip.I31NY, Araip.I33DN, Araip.I34RY, Araip.I35QI, Araip.I37ZS, Araip.I3DZV, Araip.I3K8J, Araip.I3LVN, Araip.I3MA9, Araip.I3Y6R, Araip.I44BB, Araip.I47T4, Araip.I4A7U, Araip.I4CFI, Araip.I4FG4, Araip.I4J5L, Araip.I4K9J, Araip.I4KCL, Araip.I4P6Q, Araip.I4RZ0, Araip.I4SEA, Araip.I4TE1, Araip.I4VBR, Araip.I4YCM,
Araip.I55SM, Araip.I56T6, Araip.I5AXB, Araip.I5C9S, Araip.I5EYD, Araip.I5IQS, Araip.I5MUZ, Araip.I5NUF, Araip.I5Q0C, Araip.I5RQQ, Araip.I5T1M, Araip.I5UTC, Araip.I5WRQ, Araip.I5YGD, Araip.I63B3, Araip.I6524, Araip.I6BSE, Araip.I6HJK, Araip.I6R1R, Araip.I6SNV, Araip.I6W4W, Araip.I71AR, Araip.I73VG, Araip.I7HHE, Araip.I7KQL,
Araip.I7UCD, Araip.I7UMT, Araip.I7WGG, Araip.I7YET, Araip.I7Z34, Araip.I7ZGU, Araip.I81Z4, Araip.I85AL, Araip.I87F1, Araip.I8JV5, Araip.I8KEW, Araip.I8PWW, Araip.I8PZA, Araip.I8Q01, Araip.I8RPA, Araip.I8S67, Araip.I8S6Q, Araip.I8WNW, Araip.I8Z18, Araip.I97MI, Araip.I99VF, Araip.I9AWD, Araip.I9EXH, Araip.I9IDS, Araip.I9TR1,
Araip.I9ZB8, Araip.IA10F, Araip.IA5QC, Araip.IA5V1, Araip.IA7FD, Araip.IAA78, Araip.IAU9S, Araip.IAV45, Araip.IB68Z, Araip.IBC78, Araip.IBW09, Araip.IBY8N, Araip.IC3YD, Araip.IC54M, Araip.ICE1V, Araip.ID5XH, Araip.ID9SB, Araip.IDF7U, Araip.IDH2T, Araip.IDZ3P, Araip.IE00Z, Araip.IE1YD, Araip.IE287, Araip.IE3S4, Araip.IE5FR,
Araip.IE5MN, Araip.IE85X, Araip.IEQ0L, Araip.IF23W, Araip.IF50T, Araip.IF6JX, Araip.IF9KA, Araip.IF9S9, Araip.IFZ9Y, Araip.IG14N, Araip.IG31N, Araip.IG4I1, Araip.IG5LE, Araip.IGG5L, Araip.IH4BQ, Araip.IH5JS, Araip.IH9DT, Araip.IHI8C, Araip.IHN3B, Araip.IHP9I, Araip.II18H, Araip.II1CF, Araip.II3G2, Araip.II3W5, Araip.II6PL,
Araip.IID88, Araip.IIP83, Araip.IJ253, Araip.IJ5LF, Araip.IJ69W, Araip.IJA2Z, Araip.IJL9S, Araip.IJN8L, Araip.IK0A3, Araip.IK3M2, Araip.IK8G1, Araip.IK925, Araip.IKQ5X, Araip.IL4UW, Araip.ILH9D, Araip.ILM4H, Araip.ILY9W, Araip.IM0DR, Araip.IM7KC, Araip.IM8TE, Araip.IMD5Y, Araip.IN008, Araip.IN01B, Araip.IN0MX, Araip.IN31G,
Araip.IN3N0, Araip.IN8QT, Araip.IN8ZX, Araip.IN9TE, Araip.INF0Z, Araip.INL03, Araip.INW07, Araip.IP1JD, Araip.IP2E4, Araip.IP580, Araip.IP7JB, Araip.IP8SP, Araip.IPD6U, Araip.IPM12, Araip.IPV2S, Araip.IPX0R, Araip.IPX7T, Araip.IQ27U, Araip.IQ48H, Araip.IQY7K, Araip.IR1I9, Araip.IR6Z3, Araip.IRM4P, Araip.IRP0G, Araip.IRT6C,
Araip.IRU52, Araip.IRX4R, Araip.IS14J, Araip.IS5C9, Araip.IS7MX, Araip.IS8T3, Araip.ISG9Z, Araip.ISI3L, Araip.ISL4U, Araip.ISM2C, Araip.ISZ7W, Araip.IT046, Araip.IT341, Araip.IT4EA, Araip.IT6Z9, Araip.IT9HR, Araip.IT9JQ, Araip.ITF7X, Araip.ITU9Q, Araip.ITY0T, Araip.IU0JV, Araip.IU0QF, Araip.IU55E, Araip.IUG52, Araip.IUR9I,
Araip.IUX0R, Araip.IV09Y, Araip.IV0AN, Araip.IV1BT, Araip.IVR7D, Araip.IVV13, Araip.IW6NU, Araip.IW6RS, Araip.IW8KV, Araip.IWB42, Araip.IWQ5Y, Araip.IWX72, Araip.IX12K, Araip.IX44P, Araip.IX726, Araip.IX78V, Araip.IXA3M, Araip.IXQ5W, Araip.IY1V3, Araip.IY2YB, Araip.IY2YU, Araip.IY4FZ, Araip.IY510, Araip.IYN3P, Araip.IYY5C,
Araip.IYZ3X, Araip.IZ1DL, Araip.IZ69Y, Araip.IZ7UF, Araip.IZH0X, Araip.J00PK, Araip.J01VA, Araip.J0ASE, Araip.J0J61, Araip.J0KBV, Araip.J0NWK, Araip.J0R9C, Araip.J0SSB, Araip.J0VA9, Araip.J189C, Araip.J1A84, Araip.J1BEP, Araip.J1CX1, Araip.J1DW9, Araip.J1I87, Araip.J1RB6, Araip.J1S7B, Araip.J1VUP, Araip.J20VF, Araip.J2QGS,
Araip.J2TZS, Araip.J2U0J, Araip.J2WDJ, Araip.J2YQP, Araip.J35P9, Araip.J3DSQ, Araip.J3PD0, Araip.J3PJ2, Araip.J3Y4W, Araip.J400H, Araip.J41VC, Araip.J4889, Araip.J496S, Araip.J4B7N, Araip.J4E52, Araip.J4GGV, Araip.J4HI2, Araip.J4IDH, Araip.J4KLF, Araip.J4QYV, Araip.J4V2H, Araip.J4WHX, Araip.J4XAL, Araip.J57WK, Araip.J58EQ,
Araip.J5910, Araip.J59GK, Araip.J5N6U, Araip.J5Q9F, Araip.J5S8V, Araip.J5SXF, Araip.J5V2B, Araip.J5VP6, Araip.J5ZP0, Araip.J66BF, Araip.J6AHN, Araip.J6AX1, Araip.J6CZK, Araip.J6IXE, Araip.J6KI9, Araip.J6NDG, Araip.J6PP8, Araip.J6ZLH, Araip.J71I0, Araip.J74XR, Araip.J75KM, Araip.J7793, Araip.J78KM, Araip.J78PQ, Araip.J79NL,
Araip.J7AEX, Araip.J7AVL, Araip.J7B7U, Araip.J7DAI, Araip.J7EFH, Araip.J7EZZ, Araip.J7I5Y, Araip.J7LWY, Araip.J7PJ6, Araip.J7W3Z, Araip.J7WAX, Araip.J7XBC, Araip.J7Z4F, Araip.J80SY, Araip.J82IL, Araip.J84DZ, Araip.J87TP, Araip.J87V9, Araip.J899Y, Araip.J8DCC, Araip.J8HHE, Araip.J8KA7, Araip.J8NC0, Araip.J8PPF, Araip.J8TID,
Araip.J8V1R, Araip.J914T, Araip.J93UG, Araip.J98GW, Araip.J9LVH, Araip.J9MV4, Araip.J9Q5A, Araip.J9Q6I, Araip.J9S3U, Araip.J9TAK, Araip.J9YKA, Araip.JA2G4, Araip.JA8PY, Araip.JAE3N, Araip.JAJ4W, Araip.JB1J0, Araip.JB2JG, Araip.JB6HG, Araip.JB7D0, Araip.JB7EU, Araip.JBD8B, Araip.JBH22, Araip.JBH3U, Araip.JC1WY, Araip.JC3B5,
Araip.JC7RA, Araip.JC7Y8, Araip.JC8ZI, Araip.JCS7V, Araip.JCW5H, Araip.JCX8D, Araip.JD0IG, Araip.JD0XB, Araip.JD11C, Araip.JD48G, Araip.JD4SK, Araip.JD5VD, Araip.JDH20, Araip.JE1Y1, Araip.JE2NP, Araip.JE344, Araip.JE8NB, Araip.JE9JZ, Araip.JF41K, Araip.JFL5M, Araip.JFP5V, Araip.JFP77, Araip.JFS3P, Araip.JFW8D, Araip.JG29K,
Araip.JG351, Araip.JG8AN, Araip.JGI6H, Araip.JGI93, Araip.JGS8U, Araip.JGT6M, Araip.JH135, Araip.JH5QN, Araip.JH923, Araip.JHI0T, Araip.JHK0J, Araip.JHL1F, Araip.JHT8J, Araip.JI04L, Araip.JI06A, Araip.JI1AM, Araip.JI3BD, Araip.JI6YF, Araip.JI7QB, Araip.JIA06, Araip.JIB02, Araip.JIB5P, Araip.JIJ0Q, Araip.JIL9K, Araip.JIQ05,
Araip.JJ186, Araip.JJ2E8, Araip.JJ5F2, Araip.JJ633, Araip.JJ7LT, Araip.JJM2U, Araip.JK0PP, Araip.JK2QJ, Araip.JK5ZE, Araip.JK9NT, Araip.JKM82, Araip.JKW72, Araip.JL2EX, Araip.JL870, Araip.JL8C7, Araip.JL8WR, Araip.JLE70, Araip.JLI3V, Araip.JLQ0Y, Araip.JLS9J, Araip.JM0LN, Araip.JM48H, Araip.JM4T4, Araip.JM5TE, Araip.JM6K2,
Araip.JMH5N, Araip.JMY9W, Araip.JN120, Araip.JN4EG, Araip.JN5MH, Araip.JN7ZH, Araip.JNG3A, Araip.JNJ3X, Araip.JNW7G, Araip.JP0WQ, Araip.JP12S, Araip.JP75C, Araip.JP9IG, Araip.JPK9F, Araip.JPM6V, Araip.JPR65, Araip.JQ179, Araip.JQ1G2, Araip.JQ4TL, Araip.JQ6VJ, Araip.JQ9KH, Araip.JQB3R, Araip.JQE1P, Araip.JQJ35, Araip.JQW67,
Araip.JR03F, Araip.JR3SU, Araip.JR6JM, Araip.JRC5H, Araip.JRH45, Araip.JRR2K, Araip.JS37Z, Araip.JS7FE, Araip.JS7X1, Araip.JS9SN, Araip.JSE66, Araip.JSU0J, Araip.JSX23, Araip.JT0A4, Araip.JT0N7, Araip.JT0U1, Araip.JT7PK, Araip.JT9BC, Araip.JTE7V, Araip.JTI0A, Araip.JTL29, Araip.JTP9Z, Araip.JU13E, Araip.JU37R, Araip.JU3GD,
Araip.JU62G, Araip.JU9YN, Araip.JUQ45, Araip.JUX9V, Araip.JV4PG, Araip.JV8M8, Araip.JVJ09, Araip.JVL4R, Araip.JW16Y, Araip.JW9DM, Araip.JW9NE, Araip.JWB3B, Araip.JWK6Z, Araip.JWL7L, Araip.JX0VW, Araip.JX1DN, Araip.JX6GK, Araip.JX92W, Araip.JXH27, Araip.JXK8Q, Araip.JXN07, Araip.JXV3W, Araip.JY2CI, Araip.JY5I9, Araip.JY71G,
Araip.JY8IW, Araip.JY9EE, Araip.JYE48, Araip.JYP5G, Araip.JYQ4Z, Araip.JYZ4H, Araip.JZ997, Araip.JZ9QI, Araip.JZ9RN, Araip.JZD7M, Araip.JZK62, Araip.K02G8, Araip.K03YI, Araip.K0K66, Araip.K0PT4, Araip.K0Q5S, Araip.K0TZJ, Araip.K0USX, Araip.K0ZJI, Araip.K12W7, Araip.K1692, Araip.K173U, Araip.K1A48, Araip.K1BY2, Araip.K1DJ5,
Araip.K1FJE, Araip.K1GCE, Araip.K1ILW, Araip.K1JTN, Araip.K1SAD, Araip.K1TCB, Araip.K2I95, Araip.K2K80, Araip.K2L1V, Araip.K2NTQ, Araip.K2XQ7, Araip.K2YYN, Araip.K394P, Araip.K3A6V, Araip.K3CK6, Araip.K3DD8, Araip.K3GK4, Araip.K3Q6G, Araip.K3RKP, Araip.K3RVL, Araip.K3YGW, Araip.K40IJ, Araip.K46L2, Araip.K48V4, Araip.K4AYE,
Araip.K4C1A, Araip.K4DDZ, Araip.K4EX2, Araip.K4F61, Araip.K4HRJ, Araip.K4P5V, Araip.K4TAP, Araip.K4V3D, Araip.K4YB2, Araip.K50GS, Araip.K54JX, Araip.K55I7, Araip.K56H2, Araip.K56RN, Araip.K5872, Araip.K58X9, Araip.K5AAA, Araip.K5AYX, Araip.K5IQ5, Araip.K5LLB, Araip.K5MNX, Araip.K5Y7B, Araip.K5YKI, Araip.K60YG, Araip.K611L,
Araip.K622H, Araip.K62H2, Araip.K64B2, Araip.K65JZ, Araip.K67IB, Araip.K68XK, Araip.K6CZL, Araip.K6D6G, Araip.K6F7G, Araip.K6MH0, Araip.K6NLX, Araip.K6Q3Y, Araip.K6QDQ, Araip.K6UL1, Araip.K6VIM, Araip.K6WV8, Araip.K74WI, Araip.K754F, Araip.K77RU, Araip.K79DU, Araip.K7F8Y, Araip.K7MD7, Araip.K7RQS, Araip.K7SM4, Araip.K7V9T,
Araip.K7YE2, Araip.K80PC, Araip.K82BP, Araip.K85GL, Araip.K89C3, Araip.K8CUM, Araip.K8DQG, Araip.K8H4V, Araip.K8IRF, Araip.K8LIV, Araip.K8M2V, Araip.K8PJZ, Araip.K8PTD, Araip.K8QIE, Araip.K8S7D, Araip.K8SF0, Araip.K8UVH, Araip.K8VA4, Araip.K8XS8, Araip.K94XG, Araip.K9BQM, Araip.K9J6Y, Araip.K9JYU, Araip.K9KUX, Araip.K9VA5,
Araip.K9XD7, Araip.K9XF4, Araip.KA127, Araip.KA3V7, Araip.KA49D, Araip.KA7I0, Araip.KA8RP, Araip.KAK5N, Araip.KAU0W, Araip.KAX96, Araip.KB0T7, Araip.KB117, Araip.KB7JG, Araip.KBA16, Araip.KBI39, Araip.KBI54, Araip.KC1IS, Araip.KC2W3, Araip.KC6NA, Araip.KCG3E, Araip.KCK8F, Araip.KCN9Q, Araip.KCT42, Araip.KD1I2, Araip.KD23G,
Araip.KD3KX, Araip.KD7KV, Araip.KDC0M, Araip.KDR9B, Araip.KE2KQ, Araip.KE79R, Araip.KEH9S, Araip.KF033, Araip.KF8QF, Araip.KFC83, Araip.KFE2A, Araip.KFN6P, Araip.KG47K, Araip.KG67D, Araip.KH29R, Araip.KH5IT, Araip.KHA2A, Araip.KHF35, Araip.KHK9J, Araip.KI1BP, Araip.KII4P, Araip.KIT2P, Araip.KJ20Q, Araip.KJQ40, Araip.KJV46,
Araip.KK73W, Araip.KK7TK, Araip.KK8YW, Araip.KKA0A, Araip.KKB7D, Araip.KKJ19, Araip.KKN2G, Araip.KKW73, Araip.KL1K8, Araip.KL1ZZ, Araip.KL306, Araip.KL33S, Araip.KL8C5, Araip.KLD9K, Araip.KLH8T, Araip.KLU9X, Araip.KLW73, Araip.KM5N5, Araip.KM7FS, Araip.KMI33, Araip.KN052, Araip.KN7RF, Araip.KN8Z5, Araip.KNC8H, Araip.KNE80,
Araip.KNG8V, Araip.KP2HT, Araip.KP8LY, Araip.KP8VX, Araip.KPA97, Araip.KPB1S, Araip.KQ339, Araip.KQ3SG, Araip.KQ6V4, Araip.KQ8YF, Araip.KQ9G3, Araip.KQI2E, Araip.KQM1Z, Araip.KR4TE, Araip.KR83D, Araip.KRE4F, Araip.KS1GL, Araip.KS37X, Araip.KS3A6, Araip.KS63Q, Araip.KS6V8, Araip.KS7JY, Araip.KS8D8, Araip.KS8W2, Araip.KSF49,
Araip.KSK44, Araip.KT1I1, Araip.KTA3I, Araip.KTB45, Araip.KTL6D, Araip.KTR75, Araip.KTY55, Araip.KTZ8D, Araip.KU37V, Araip.KU3NI, Araip.KU4D3, Araip.KU5ZM, Araip.KU7FX, Araip.KU884, Araip.KUG5H, Araip.KV5US, Araip.KV7WM, Araip.KV9IU, Araip.KVP0Y, Araip.KVQ8U, Araip.KVR5X, Araip.KVV1P, Araip.KVY6T, Araip.KVZ2F, Araip.KW03I,
Araip.KW598, Araip.KW5UK, Araip.KW6T4, Araip.KW8WN, Araip.KX3VJ, Araip.KX6CX, Araip.KX771, Araip.KX93R, Araip.KX9QW, Araip.KXA47, Araip.KXH1R, Araip.KXH96, Araip.KXJ7T, Araip.KY4DP, Araip.KY5IH, Araip.KYJ1N, Araip.KYS53, Araip.KZ1IC, Araip.KZ8WA, Araip.L02B7, Araip.L03B5, Araip.L03M8, Araip.L0BQU, Araip.L0F41, Araip.L0N9A,
Araip.L0SID, Araip.L0TFD, Araip.L0WI1, Araip.L0XMQ, Araip.L12RT, Araip.L153Y, Araip.L18PL, Araip.L1CAH, Araip.L1GR6, Araip.L1GRK, Araip.L1N3A, Araip.L1QE4, Araip.L1TDI, Araip.L1ZWE, Araip.L20X2, Araip.L23KJ, Araip.L24NA, Araip.L25X8, Araip.L28UC, Araip.L2IA0, Araip.L2JGI, Araip.L2NQZ, Araip.L2PGS, Araip.L2R0J, Araip.L2RNJ,
Araip.L2S5R, Araip.L2TJM, Araip.L2TZ2, Araip.L2WQM, Araip.L3A4T, Araip.L3LJP, Araip.L3PRF, Araip.L3SF9, Araip.L3Y9N, Araip.L421X, Araip.L4CBU, Araip.L4EZL, Araip.L4V14, Araip.L4WNC, Araip.L4ZBL, Araip.L50X7, Araip.L519U, Araip.L5CJ5, Araip.L5CYE, Araip.L5ERK, Araip.L5JY1, Araip.L5NAQ, Araip.L5PVW, Araip.L5YIB, Araip.L681J,
Araip.L6AG1, Araip.L6DBS, Araip.L6EEG, Araip.L6IGS, Araip.L6JRZ, Araip.L6TBA, Araip.L6TRH, Araip.L6VN3, Araip.L6XQY, Araip.L6ZDS, Araip.L73J1, Araip.L7450, Araip.L74FF, Araip.L75T1, Araip.L76R8, Araip.L799T, Araip.L7DK0, Araip.L7DKR, Araip.L7E6C, Araip.L7EJI, Araip.L7J51, Araip.L7QD8, Araip.L7T89, Araip.L7TNT, Araip.L7V18,
Araip.L7WHL, Araip.L7XU7, Araip.L7Y2B, Araip.L7Z6B, Araip.L7ZFQ, Araip.L83KI, Araip.L84Z6, Araip.L85CE, Araip.L8675, Araip.L882J, Araip.L8C4N, Araip.L8DL3, Araip.L8G4T, Araip.L8J5G, Araip.L8JW9, Araip.L8LWM, Araip.L8SZL, Araip.L8U3T, Araip.L8W42, Araip.L8WY1, Araip.L8XD1, Araip.L8YHH, Araip.L91K6, Araip.L95UJ, Araip.L9809,
Araip.L988R, Araip.L9B8E, Araip.L9C7G, Araip.L9EA0, Araip.L9GIV, Araip.L9GM7, Araip.L9HT2, Araip.L9JVL, Araip.L9K0H, Araip.L9KIP, Araip.L9LMM, Araip.L9M83, Araip.L9VPS, Araip.L9YEX, Araip.L9Z7W, Araip.LA07L, Araip.LA2BG, Araip.LA6TS, Araip.LA8G5, Araip.LA8JN, Araip.LA8PT, Araip.LAQ79, Araip.LAZ31, Araip.LB2BB, Araip.LBU7J,
Araip.LBX9K, Araip.LC085, Araip.LC581, Araip.LCL9M, Araip.LCN4A, Araip.LD00S, Araip.LD0GJ, Araip.LD17Y, Araip.LD65U, Araip.LD6EM, Araip.LD6G8, Araip.LD73U, Araip.LD7VD, Araip.LDA8W, Araip.LDB2J, Araip.LDR2S, Araip.LEK47, Araip.LFA0H, Araip.LGH1R, Araip.LH3AA, Araip.LH3UX, Araip.LH5A8, Araip.LH5AE, Araip.LH5JH, Araip.LH5XD,
Araip.LH6HR, Araip.LH8GG, Araip.LH96N, Araip.LH9ET, Araip.LHF66, Araip.LHK78, Araip.LHZ1G, Araip.LI1MW, Araip.LI4UB, Araip.LI5SE, Araip.LIM6S, Araip.LIR2P, Araip.LIT8I, Araip.LIY3A, Araip.LJ0YJ, Araip.LJA89, Araip.LJP3C, Araip.LJY10, Araip.LK4NN, Araip.LK5X5, Araip.LK7AJ, Araip.LKG7G, Araip.LKH3D, Araip.LKN71, Araip.LL42G,
Araip.LL4QG, Araip.LL6FJ, Araip.LL89K, Araip.LL8C3, Araip.LL92K, Araip.LL96K, Araip.LLN2U, Araip.LM03J, Araip.LM0M5, Araip.LM8R6, Araip.LMM7M, Araip.LMW0J, Araip.LN188, Araip.LN1Q8, Araip.LN5T7, Araip.LNC3W, Araip.LNT1B, Araip.LNY0I, Araip.LP41P, Araip.LP5BY, Araip.LP9L4, Araip.LPE2K, Araip.LPR0E, Araip.LPU2U, Araip.LPY8V,
Araip.LQ06Q, Araip.LQ0XU, Araip.LQ1XT, Araip.LQ56Y, Araip.LQJ0X, Araip.LQP1R, Araip.LR314, Araip.LR5ES, Araip.LRG4I, Araip.LRG7E, Araip.LRM0M, Araip.LS077, Araip.LS2N9, Araip.LS3K4, Araip.LS3Z2, Araip.LS809, Araip.LTR7R, Araip.LTW9M, Araip.LU306, Araip.LU5RW, Araip.LUF64, Araip.LUW9Y, Araip.LUZ4E, Araip.LV23H, Araip.LV2K7,
Araip.LV4HE, Araip.LV54N, Araip.LV6BL, Araip.LV6XR, Araip.LV73G, Araip.LVB5C, Araip.LVJ4W, Araip.LVU9Z, Araip.LVZ22, Araip.LW0B8, Araip.LW0C3, Araip.LW1XW, Araip.LW3RY, Araip.LW4LX, Araip.LW6YL, Araip.LWR36, Araip.LWU02, Araip.LX4TC, Araip.LX878, Araip.LX88W, Araip.LXC6U, Araip.LXK9L, Araip.LXM2D, Araip.LXV0U, Araip.LXZ1Y,
Araip.LY1EK, Araip.LY1H0, Araip.LY5QE, Araip.LY692, Araip.LY6U4, Araip.LY7NT, Araip.LYI86, Araip.LYL3L, Araip.LYL70, Araip.LYP7D, Araip.LYX6B, Araip.LYY2P, Araip.LZ33Y, Araip.LZ7TV, Araip.LZ85S, Araip.LZ8HP, Araip.LZ928, Araip.LZ9LH, Araip.LZJ1L, Araip.LZK1N, Araip.LZP77, Araip.LZR7K, Araip.M01ZK, Araip.M06QI, Araip.M07SY,
Araip.M08U6, Araip.M08XH, Araip.M09H5, Araip.M0E0U, Araip.M0I6P, Araip.M0JN0, Araip.M0K3R, Araip.M0N20, Araip.M0S48, Araip.M15N8, Araip.M1C18, Araip.M1CIY, Araip.M1F49, Araip.M1IU9, Araip.M1JS2, Araip.M1RD0, Araip.M1RTA, Araip.M1Y6V, Araip.M1YMA, Araip.M26X6, Araip.M29QE, Araip.M2GYW, Araip.M2TSH, Araip.M2TZZ, Araip.M2WEW,
Araip.M34EB, Araip.M37G9, Araip.M38YS, Araip.M3B88, Araip.M3DKN, Araip.M3EG0, Araip.M3HWC, Araip.M3JCQ, Araip.M3PV7, Araip.M3R0P, Araip.M3RAJ, Araip.M3SY3, Araip.M3SZC, Araip.M3VE3, Araip.M3YUK, Araip.M42QY, Araip.M43PI, Araip.M44G4, Araip.M45ZU, Araip.M498N, Araip.M4D5S, Araip.M4KUW, Araip.M4P5P, Araip.M4PVM, Araip.M4R5C,
Araip.M5132, Araip.M52X2, Araip.M55WG, Araip.M5LRF, Araip.M5NI0, Araip.M5PHQ, Araip.M5TLS, Araip.M5XPY, Araip.M64TN, Araip.M6LHL, Araip.M6R3N, Araip.M6SSE, Araip.M6VPF, Araip.M6WUW, Araip.M6WYG, Araip.M6X0I, Araip.M76HW, Araip.M791V, Araip.M7BIH, Araip.M7E1H, Araip.M7HZK, Araip.M7K26, Araip.M7KM2, Araip.M7NVA, Araip.M7SF9,
Araip.M800H, Araip.M80H6, Araip.M87GM, Araip.M88W5, Araip.M8CB8, Araip.M8E98, Araip.M8FNA, Araip.M8GI8, Araip.M8HGA, Araip.M8LY4, Araip.M8P59, Araip.M8Y4Z, Araip.M90ED, Araip.M9138, Araip.M93LA, Araip.M93LG, Araip.M9P00, Araip.M9P2G, Araip.M9SP4, Araip.M9TCI, Araip.M9TJC, Araip.M9U34, Araip.M9UMN, Araip.M9WMF, Araip.M9WTC,
Araip.M9ZRH, Araip.MA9UI, Araip.MAA8B, Araip.MAC4S, Araip.MAD23, Araip.MAN9C, Araip.MAU9L, Araip.MB2BC, Araip.MB9LT, Araip.MBG2U, Araip.MBK7R, Araip.MBN5D, Araip.MBN8Q, Araip.MC00W, Araip.MC1RS, Araip.MC2EM, Araip.MC2K9, Araip.MC3CM, Araip.MC8FW, Araip.MCH9G, Araip.MCQ0L, Araip.MD5H6, Araip.MD5X3, Araip.MD6LN, Araip.MD98T,
Araip.MDG2Y, Araip.MDT5U, Araip.ME4G2, Araip.ME62Q, Araip.MEF1P, Araip.MEG0S, Araip.MF53S, Araip.MF9Y9, Araip.MFA1G, Araip.MFJ49, Araip.MG2XP, Araip.MG829, Araip.MGA4W, Araip.MGE63, Araip.MGF6M, Araip.MGQ71, Araip.MGZ00, Araip.MGZ7D, Araip.MGZ89, Araip.MH15E, Araip.MH3Z9, Araip.MH7E2, Araip.MH8GQ, Araip.MI0ZV, Araip.MI9XC,
Araip.MIN7F, Araip.MIY8R, Araip.MJ1PB, Araip.MJ3PE, Araip.MJ7YV, Araip.MJB5M, Araip.MJE46, Araip.MJE67, Araip.MJF81, Araip.MJT6H, Araip.MK7PU, Araip.MKK8M, Araip.MKR00, Araip.MKV6R, Araip.MKZ27, Araip.ML28B, Araip.ML2E6, Araip.ML7HW, Araip.ML8LP, Araip.MLM3Z, Araip.MLX77, Araip.MLX7R, Araip.MM2AH, Araip.MM2M0, Araip.MM7JP,
Araip.MMC70, Araip.MMG8G, Araip.MMV43, Araip.MN0PF, Araip.MN2DD, Araip.MN9HK, Araip.MNW0W, Araip.MP5EW, Araip.MP6Y6, Araip.MPF8R, Araip.MQ257, Araip.MQ4DH, Araip.MQ4Q8, Araip.MQ8NM, Araip.MQD5S, Araip.MQI8S, Araip.MQT1S, Araip.MR0T1, Araip.MR14S, Araip.MR2TJ, Araip.MR3NT, Araip.MR79R, Araip.MR81E, Araip.MR96V, Araip.MR9E7,
Araip.MRJ9L, Araip.MS7L3, Araip.MSL5F, Araip.MSP0A, Araip.MT4D8, Araip.MT4UN, Araip.MTE3Z, Araip.MTN4Y, Araip.MTQ7F, Araip.MU34N, Araip.MU3T5, Araip.MU6N1, Araip.MUA1X, Araip.MUJ42, Araip.MUK84, Araip.MV0VM, Araip.MVQ85, Araip.MVZ8P, Araip.MW082, Araip.MW13W, Araip.MW2PE, Araip.MW3CX, Araip.MW82X, Araip.MWL8Q, Araip.MWQ9H,
Araip.MWT1D, Araip.MWX33, Araip.MX0E0, Araip.MX0WZ, Araip.MX0X9, Araip.MX4H9, Araip.MXB3B, Araip.MXD2U, Araip.MXJ8P, Araip.MXJ9W, Araip.MY0HQ, Araip.MY16C, Araip.MY2WL, Araip.MY3L6, Araip.MY3XD, Araip.MY4SP, Araip.MYR7V, Araip.MZ5AD, Araip.MZJ7P, Araip.MZY1H, Araip.MZZ92, Araip.N03NA, Araip.N04DW, Araip.N06CN, Araip.N09DG,
Araip.N0AEC, Araip.N0DQ0, Araip.N0EQW, Araip.N0GBV, Araip.N0JAJ, Araip.N0KBQ, Araip.N0VUF, Araip.N0WUW, Araip.N0Y4L, Araip.N0Z46, Araip.N12FG, Araip.N12X4, Araip.N172F, Araip.N1ACS, Araip.N1JNC, Araip.N1KVL, Araip.N1N85, Araip.N1QWX, Araip.N1T7P, Araip.N1TUI, Araip.N20IE, Araip.N253Z, Araip.N2800, Araip.N2BJ2, Araip.N2I6Z,
Araip.N2IYE, Araip.N2LA6, Araip.N2N62, Araip.N2NX2, Araip.N2RI1, Araip.N2RMA, Araip.N2RSK, Araip.N2T8W, Araip.N2VCI, Araip.N32Q2, Araip.N335X, Araip.N346R, Araip.N3AJU, Araip.N3G6M, Araip.N3G74, Araip.N3LVC, Araip.N3LVV, Araip.N3MRQ, Araip.N3NU2, Araip.N3P4J, Araip.N3PPE, Araip.N3S8A, Araip.N3T4L, Araip.N3W37, Araip.N3W5S,
Araip.N3X85, Araip.N3ZNP, Araip.N40QT, Araip.N444E, Araip.N474N, Araip.N4CW3, Araip.N4FNI, Araip.N4JVB, Araip.N4L9W, Araip.N4MUW, Araip.N4R7Y, Araip.N4SBU, Araip.N517Q, Araip.N519S, Araip.N525J, Araip.N54TA, Araip.N57VC, Araip.N5DPA, Araip.N5FE3, Araip.N5GRU, Araip.N5K6I, Araip.N5LTC, Araip.N60LZ, Araip.N65ZU, Araip.N68W5,
Araip.N6ASA, Araip.N6CRE, Araip.N6N7A, Araip.N6QX9, Araip.N6TB9, Araip.N6UK3, Araip.N6ZDR, Araip.N6ZTJ, Araip.N719Y, Araip.N73Q7, Araip.N74EU, Araip.N76B5, Araip.N76GL, Araip.N7BL0, Araip.N7CHL, Araip.N7DET, Araip.N7GAW, Araip.N7GH3, Araip.N7IGZ, Araip.N7IIM, Araip.N7N6Z, Araip.N7P2X, Araip.N7PPQ, Araip.N7Q35, Araip.N7RGK,
Araip.N7Y38, Araip.N8071, Araip.N80ID, Araip.N8BN3, Araip.N8DDP, Araip.N8F5H, Araip.N8F74, Araip.N8J8H, Araip.N8JQ5, Araip.N8NYX, Araip.N8RKW, Araip.N8SXZ, Araip.N8VES, Araip.N8WMF, Araip.N8Y9E, Araip.N8YQR, Araip.N92ZX, Araip.N9764, Araip.N9DPA, Araip.N9GFE, Araip.N9KRJ, Araip.N9N0A, Araip.N9QES, Araip.N9YTZ, Araip.NB2YB,
Araip.NB3IN, Araip.NB5U6, Araip.NBA03, Araip.NBN2T, Araip.NC0R6, Araip.NC2WH, Araip.NC359, Araip.NCA0M, Araip.NCA4A, Araip.NCB4V, Araip.NCB88, Araip.NCC6A, Araip.NCK4U, Araip.NCQ99, Araip.ND1CY, Araip.ND3MF, Araip.ND9DT, Araip.NDE9S, Araip.NDF0U, Araip.NDR0B, Araip.NE3HD, Araip.NE3RP, Araip.NE5EV, Araip.NEM0P, Araip.NEX1V,
Araip.NF0H7, Araip.NF2Z8, Araip.NF31G, Araip.NF503, Araip.NF7DG, Araip.NF8C1, Araip.NFF6I, Araip.NFG02, Araip.NFH73, Araip.NFR0E, Araip.NG4UX, Araip.NG8TV, Araip.NG9G9, Araip.NGJ26, Araip.NGQ0A, Araip.NGW8M, Araip.NH0MF, Araip.NH2AL, Araip.NH2EH, Araip.NH7T4, Araip.NH7YS, Araip.NH8GX, Araip.NH8J1, Araip.NH8TE, Araip.NH8ZA,
Araip.NHB47, Araip.NHI3F, Araip.NI3BX, Araip.NI50M, Araip.NI6W7, Araip.NJ2E3, Araip.NJ6M2, Araip.NK2TV, Araip.NKQ1H, Araip.NKQ82, Araip.NLB4R, Araip.NLH93, Araip.NLJ4B, Araip.NLX79, Araip.NM140, Araip.NME8Q, Araip.NMI4A, Araip.NN0C8, Araip.NN0H7, Araip.NN3DJ, Araip.NN4C8, Araip.NN61D, Araip.NNI1X, Araip.NNJ4A, Araip.NNY5Y,
Araip.NP0E3, Araip.NP2NQ, Araip.NP5CT, Araip.NQ471, Araip.NQ704, Araip.NQD8I, Araip.NQG7X, Araip.NR4UL, Araip.NR5B5, Araip.NR5KZ, Araip.NR6XA, Araip.NRM5G, Araip.NT3MQ, Araip.NT8KP, Araip.NTN0B, Araip.NTN4K, Araip.NTQ00, Araip.NTQ7I, Araip.NTS75, Araip.NU3NI, Araip.NU6A6, Araip.NUB09, Araip.NV0UD, Araip.NV4Z5, Araip.NV5LW,
Araip.NVE3R, Araip.NVW8J, Araip.NW1RI, Araip.NWS2E, Araip.NWX5I, Araip.NX054, Araip.NXL7B, Araip.NXX37, Araip.NXX3S, Araip.NXX5Y, Araip.NY0KL, Araip.NY165, Araip.NY5B8, Araip.NY5S6, Araip.NY6RG, Araip.NYC0D, Araip.NYD43, Araip.NYJ4Q, Araip.NYM25, Araip.NYM6Q, Araip.NYR45, Araip.NYT7M, Araip.NZ2LA, Araip.NZ3KL, Araip.NZ8KT,
Araip.NZ9WW, Araip.NZG3T, Araip.P02AI, Araip.P048V, Araip.P08IA, Araip.P0AA0, Araip.P0AG6, Araip.P0GNG, Araip.P0HDP, Araip.P0LZ1, Araip.P158U, Araip.P1C29, Araip.P1EYD, Araip.P1GI9, Araip.P1J2H, Araip.P1LVK, Araip.P1M0F, Araip.P1P4N, Araip.P1PB7, Araip.P1QB6, Araip.P1R9H, Araip.P1RNS, Araip.P1T6C, Araip.P1TT9, Araip.P1YD2,
Araip.P20NI, Araip.P259V, Araip.P25QF, Araip.P2A3Z, Araip.P2BEY, Araip.P2MP0, Araip.P2RKX, Araip.P2XSS, Araip.P307S, Araip.P32J8, Araip.P34Y4, Araip.P367Q, Araip.P38YN, Araip.P3BCC, Araip.P3BPG, Araip.P3CAI, Araip.P3DTL, Araip.P3DZD, Araip.P3PV3, Araip.P3SXN, Araip.P3T9T, Araip.P3TPX, Araip.P3UEF, Araip.P3X4Z, Araip.P3YMZ,
Araip.P41GP, Araip.P423B, Araip.P43PI, Araip.P43WB, Araip.P48A4, Araip.P48HV, Araip.P4DXC, Araip.P4FLV, Araip.P4KPC, Araip.P4KQP, Araip.P4NWA, Araip.P4UU9, Araip.P4WRT, Araip.P4X64, Araip.P4XMZ, Araip.P4XV6, Araip.P52UG, Araip.P53QL, Araip.P53WL, Araip.P55C3, Araip.P56IG, Araip.P5CGD, Araip.P5G7K, Araip.P5MA9, Araip.P5P0L,
Araip.P5U91, Araip.P613X, Araip.P61QJ, Araip.P64B2, Araip.P67F1, Araip.P6A5Q, Araip.P6ER6, Araip.P6F12, Araip.P6G60, Araip.P6J54, Araip.P6VI6, Araip.P6YY9, Araip.P70G5, Araip.P70U1, Araip.P73AY, Araip.P755X, Araip.P75C0, Araip.P76ZD, Araip.P77MW, Araip.P79SS, Araip.P7C7F, Araip.P7DTV, Araip.P7G4I, Araip.P7KNJ, Araip.P7KNR,
Araip.P7PCB, Araip.P7XGH, Araip.P81AY, Araip.P8417, Araip.P8588, Araip.P87L9, Araip.P89J0, Araip.P89N6, Araip.P8ABP, Araip.P8G5K, Araip.P8LY7, Araip.P8PG3, Araip.P8QST, Araip.P8RUH, Araip.P8XPQ, Araip.P90R5, Araip.P90X5, Araip.P91HW, Araip.P948U, Araip.P9BJY, Araip.P9G61, Araip.P9GRX, Araip.P9NQ7, Araip.P9TH1, Araip.PA2TQ,
Araip.PA315, Araip.PA7VE, Araip.PA8E0, Araip.PB3YQ, Araip.PB4EQ, Araip.PB567, Araip.PBJ97, Araip.PBK8S, Araip.PC00G, Araip.PC13B, Araip.PC4TT, Araip.PC5W2, Araip.PC6TH, Araip.PCM0H, Araip.PCN2L, Araip.PCR0L, Araip.PCT0I, Araip.PCU2Z, Araip.PDC9Q, Araip.PDR5P, Araip.PDS2Q, Araip.PDZ35, Araip.PE3Y1, Araip.PE4S7, Araip.PE5ZI,
Araip.PE7RQ, Araip.PE7UC, Araip.PEG4V, Araip.PEJ3S, Araip.PEY4H, Araip.PF1R4, Araip.PF6UI, Araip.PF8K2, Araip.PF9C2, Araip.PFD2H, Araip.PFD9B, Araip.PFF61, Araip.PFH2D, Araip.PFR27, Araip.PG39S, Araip.PG4ID, Araip.PG50R, Araip.PGB0K, Araip.PGI83, Araip.PGQ7W, Araip.PGX8V, Araip.PH39G, Araip.PHL6K, Araip.PHM7Y, Araip.PHQ92,
Araip.PI1LJ, Araip.PI3IW, Araip.PI5P7, Araip.PI7NQ, Araip.PIP5Q, Araip.PIW91, Araip.PJ30L, Araip.PJ399, Araip.PJ6F5, Araip.PJ8VB, Araip.PJJ4Q, Araip.PK5R5, Araip.PK5ZU, Araip.PK713, Araip.PK7TM, Araip.PK9UC, Araip.PKK7M, Araip.PKN8E, Araip.PKP01, Araip.PKQ0A, Araip.PKX1N, Araip.PL33P, Araip.PLA9S, Araip.PLB46, Araip.PLL9Z,
Araip.PLU2V, Araip.PMW19, Araip.PN75Z, Araip.PN8V4, Araip.PP1H0, Araip.PP2EC, Araip.PP32Z, Araip.PP5S8, Araip.PPB7K, Araip.PQ1FS, Araip.PQ6W2, Araip.PQX5V, Araip.PR0RR, Araip.PR6LZ, Araip.PR810, Araip.PRB9P, Araip.PRI0M, Araip.PRV7R, Araip.PRX0Z, Araip.PRZ9J, Araip.PS0KV, Araip.PS29Z, Araip.PS43L, Araip.PS60B, Araip.PS70U,
Araip.PSP44, Araip.PSY67, Araip.PT27J, Araip.PT3HW, Araip.PT3JP, Araip.PT6RL, Araip.PTB9G, Araip.PTN9R, Araip.PTY19, Araip.PU0V9, Araip.PU20G, Araip.PU2CP, Araip.PU2X3, Araip.PU3AY, Araip.PU5EV, Araip.PUC4K, Araip.PUL3B, Araip.PV4IE, Araip.PV4TQ, Araip.PV5EP, Araip.PV5UY, Araip.PVG8J, Araip.PVQ2W, Araip.PVV1N, Araip.PW1N3,
Araip.PW588, Araip.PW5ES, Araip.PW5XG, Araip.PW6DF, Araip.PW8UQ, Araip.PWF45, Araip.PWF67, Araip.PWG6V, Araip.PX4H5, Araip.PX6B7, Araip.PX6LZ, Araip.PX98L, Araip.PX9LV, Araip.PXN7U, Araip.PXS4I, Araip.PXU5X, Araip.PY0W6, Araip.PY0XX, Araip.PY9U5, Araip.PYL12, Araip.PYU91, Araip.PYV4S, Araip.PZ3FG, Araip.PZ6AQ, Araip.PZ9H4,
Araip.PZ9K3, Araip.PZB7W, Araip.PZM4L, Araip.Q09TN, Araip.Q0BZ2, Araip.Q0DNN, Araip.Q0IG2, Araip.Q0NRR, Araip.Q0PGD, Araip.Q0QAQ, Araip.Q0R4V, Araip.Q0SP8, Araip.Q0TI9, Araip.Q0TMR, Araip.Q0UU1, Araip.Q0XQH, Araip.Q0YSD, Araip.Q11N9, Araip.Q17FZ, Araip.Q1BEW, Araip.Q1BR2, Araip.Q1JY0, Araip.Q1MVL, Araip.Q1RER, Araip.Q1T45,
Araip.Q1VWD, Araip.Q1XVU, Araip.Q22J4, Araip.Q22YR, Araip.Q260M, Araip.Q26HL, Araip.Q27FJ, Araip.Q2ABJ, Araip.Q2ES3, Araip.Q2F4W, Araip.Q2G2Y, Araip.Q2JEB, Araip.Q2JPR, Araip.Q2K11, Araip.Q2L17, Araip.Q2LZS, Araip.Q2MYI, Araip.Q2QGM, Araip.Q2RUX, Araip.Q2YHX, Araip.Q2Z6R, Araip.Q2ZTX, Araip.Q304G, Araip.Q3337, Araip.Q346I,
Araip.Q34LR, Araip.Q36FM, Araip.Q36GV, Araip.Q37BC, Araip.Q38L7, Araip.Q39I8, Araip.Q3GPM, Araip.Q3MUX, Araip.Q3PRP, Araip.Q42SH, Araip.Q45TT, Araip.Q461X, Araip.Q46NQ, Araip.Q46ZP, Araip.Q4EUQ, Araip.Q4FLH, Araip.Q4HPA, Araip.Q4NCY, Araip.Q4NNC, Araip.Q4V47, Araip.Q4WS8, Araip.Q4ZWC, Araip.Q5431, Araip.Q54JE, Araip.Q55IR,
Araip.Q55V4, Araip.Q563H, Araip.Q58BJ, Araip.Q5AHE, Araip.Q5DB1, Araip.Q5ISX, Araip.Q5JTW, Araip.Q5U4J, Araip.Q5VU7, Araip.Q5ZDX, Araip.Q60T9, Araip.Q61SF, Araip.Q61XZ, Araip.Q64T1, Araip.Q6ALA, Araip.Q6GZP, Araip.Q6IHV, Araip.Q6R65, Araip.Q6SEN, Araip.Q6WTW, Araip.Q71E3, Araip.Q7BSV, Araip.Q7F6I, Araip.Q7UQ7, Araip.Q80VR,
Araip.Q81GA, Araip.Q821H, Araip.Q84YK, Araip.Q85BX, Araip.Q865J, Araip.Q87JK, Araip.Q8AEI, Araip.Q8IP9, Araip.Q8K1J, Araip.Q8LFT, Araip.Q8NMR, Araip.Q8NUW, Araip.Q8QU5, Araip.Q8TEG, Araip.Q8TW2, Araip.Q94B9, Araip.Q9692, Araip.Q97Y0, Araip.Q98Y2, Araip.Q99H0, Araip.Q99P5, Araip.Q9AXS, Araip.Q9FKC, Araip.Q9TV7, Araip.Q9TXG,
Araip.Q9U6D, Araip.Q9XSC, Araip.QA018, Araip.QA40C, Araip.QA4T6, Araip.QAB9D, Araip.QAX35, Araip.QB13B, Araip.QB1AT, Araip.QB1DK, Araip.QB51J, Araip.QC3DU, Araip.QC44U, Araip.QC4K0, Araip.QC5K1, Araip.QDL0D, Araip.QDR3M, Araip.QE12A, Araip.QE1HM, Araip.QE1MX, Araip.QE1Q2, Araip.QE28C, Araip.QE4NL, Araip.QE5ZB, Araip.QE606,
Araip.QEV62, Araip.QF0UL, Araip.QF1TG, Araip.QF21H, Araip.QF3KN, Araip.QF6DW, Araip.QF82S, Araip.QFM9W, Araip.QG5PD, Araip.QH6EA, Araip.QH6UD, Araip.QH8J7, Araip.QI32R, Araip.QI669, Araip.QIS54, Araip.QIX9L, Araip.QJ5EW, Araip.QJ6DW, Araip.QJ6JB, Araip.QJ7G3, Araip.QJ8TK, Araip.QK1BG, Araip.QK3HR, Araip.QK5K5, Araip.QK7TW,
Araip.QK8JP, Araip.QL2KR, Araip.QL4LD, Araip.QL8WJ, Araip.QM0CK, Araip.QM2NA, Araip.QM4D8, Araip.QMC9Z, Araip.QMW41, Araip.QN4MB, Araip.QN5QK, Araip.QN614, Araip.QNG0T, Araip.QNK6H, Araip.QNM9K, Araip.QP2XD, Araip.QP3G4, Araip.QPF43, Araip.QPH6A, Araip.QPT5R, Araip.QQ1MJ, Araip.QQ5Y5, Araip.QQ6TU, Araip.QQ9AR, Araip.QQI9J,
Araip.QQJ4V, Araip.QQP6H, Araip.QQY5R, Araip.QR0M8, Araip.QR2N6, Araip.QR2Y2, Araip.QR7NH, Araip.QR8DQ, Araip.QR8WM, Araip.QRJ4E, Araip.QRS3P, Araip.QS18F, Araip.QS8ER, Araip.QSW9C, Araip.QT426, Araip.QT4K4, Araip.QT4UB, Araip.QT62B, Araip.QT8AM, Araip.QTI1N, Araip.QTU2G, Araip.QU734, Araip.QU7SE, Araip.QU8Y1, Araip.QUP58,
Araip.QUS0K, Araip.QUS4P, Araip.QUV9X, Araip.QUZ7L, Araip.QV08P, Araip.QV23I, Araip.QV6MR, Araip.QV6XS, Araip.QVT9H, Araip.QW4F4, Araip.QW6LV, Araip.QW92Z, Araip.QW9LJ, Araip.QWF2Z, Araip.QX3BP, Araip.QX3XQ, Araip.QX834, Araip.QXI8C, Araip.QXV18, Araip.QXZ7K, Araip.QY1X6, Araip.QY40B, Araip.QY8DB, Araip.QY9AP, Araip.QY9XJ,
Araip.QYG0F, Araip.QYG3G, Araip.QYR3V, Araip.QZ033, Araip.QZ4E9, Araip.QZ6Y2, Araip.QZ9JJ, Araip.QZA57, Araip.QZL83, Araip.R004A, Araip.R006S, Araip.R00AX, Araip.R02HG, Araip.R06WH, Araip.R07X0, Araip.R0A5Q, Araip.R0CLD, Araip.R0NMW, Araip.R0VZ6, Araip.R1091, Araip.R12MZ, Araip.R14DN, Araip.R16ZU, Araip.R178N, Araip.R182L,
Araip.R19K2, Araip.R19MM, Araip.R1CPL, Araip.R1D8V, Araip.R1DVQ, Araip.R1FST, Araip.R1GHV, Araip.R1MQB, Araip.R1QKB, Araip.R1QL1, Araip.R1QQF, Araip.R1RQ4, Araip.R1TQ1, Araip.R2BVN, Araip.R2BZI, Araip.R2DDE, Araip.R2KK0, Araip.R2MVZ, Araip.R2Q4H, Araip.R2RLL, Araip.R2TAX, Araip.R2UGU, Araip.R2UXK, Araip.R2XFF, Araip.R30RS,
Araip.R31NC, Araip.R32EF, Araip.R39EK, Araip.R3AS2, Araip.R3DAE, Araip.R3DY7, Araip.R3KJZ, Araip.R3S6C, Araip.R3SMC, Araip.R3TVX, Araip.R3WT8, Araip.R3ZVW, Araip.R461U, Araip.R46HR, Araip.R4BM2, Araip.R4ECT, Araip.R4EFQ, Araip.R4F7W, Araip.R4I7B, Araip.R4IFK, Araip.R4W84, Araip.R4XYB, Araip.R51CV, Araip.R54U3, Araip.R56PS,
Araip.R5FYB, Araip.R5H3D, Araip.R5PNL, Araip.R5RAG, Araip.R5S93, Araip.R5SLN, Araip.R63PG, Araip.R654P, Araip.R66IE, Araip.R68S5, Araip.R69QU, Araip.R6G70, Araip.R6H4D, Araip.R6I9S, Araip.R6JUN, Araip.R6LDD, Araip.R6M68, Araip.R6MLU, Araip.R6RNX, Araip.R6SL8, Araip.R6UDU, Araip.R6YEY, Araip.R71J5, Araip.R72C5, Araip.R72Z7,
Araip.R76QV, Araip.R76XX, Araip.R7A4Q, Araip.R7APW, Araip.R7G82, Araip.R7L63, Araip.R7LQW, Araip.R7MQK, Araip.R7SWT, Araip.R7ZBI, Araip.R83UM, Araip.R86PR, Araip.R86UC, Araip.R870C, Araip.R88Z4, Araip.R8E7I, Araip.R8GRY, Araip.R8H9W, Araip.R8KQ6, Araip.R8M5X, Araip.R8NTB, Araip.R8QY2, Araip.R8VZC, Araip.R96TM, Araip.R9899,
Araip.R9ES4, Araip.R9IM6, Araip.R9LWW, Araip.R9LZ6, Araip.R9SG0, Araip.R9VHK, Araip.R9W64, Araip.R9Y6Y, Araip.RA0W7, Araip.RA1B9, Araip.RAD53, Araip.RAG9J, Araip.RAS20, Araip.RB4E5, Araip.RB9V0, Araip.RBM3P, Araip.RBV5T, Araip.RBW9W, Araip.RC2Q8, Araip.RC6RH, Araip.RCC8J, Araip.RCN2M, Araip.RD1QQ, Araip.RD2P3, Araip.RD2PA,
Araip.RD8ZG, Araip.RDA4Z, Araip.RDB35, Araip.RDX4A, Araip.RE11A, Araip.RE496, Araip.RE4UW, Araip.RE6G3, Araip.RE7WG, Araip.RE7Y3, Araip.RE9BT, Araip.RE9N7, Araip.REE5X, Araip.REG40, Araip.REN75, Araip.REW9E, Araip.RF2IV, Araip.RF30U, Araip.RF6JU, Araip.RFC0V, Araip.RFP97, Araip.RFR2W, Araip.RG2CK, Araip.RG4Q1, Araip.RG64D

Regulon: Araip.T6JQ7 targets
